Pathway: Integrated stress response (ISR) signaling pathway - Marinobacter alkaliphilus
KEGG pathway mall04156
Organism: Marinobacter alkaliphilus (Prokaryotes > Bacteria > other Gammaproteobacteria > Marinobacter)
Projected from a reference pathway through KEGG orthologs, so not all of it need apply to this organism.
Class: Cellular Processes > Cell growth and death

Genes
  htpG (PBN92_11350): molecular chaperone HtpG [K04079]
  PBN92_02740: tRNA-Ile [K14230]
  PBN92_04500: tRNA-Met [K14230]
  PBN92_06480: tRNA-Met [K14230]
  PBN92_12655: tRNA-Met [K14230]
  dnaK (PBN92_16860): molecular chaperone DnaK [K04043]
  groL (PBN92_06390): chaperonin GroEL [K04077; EC 5.6.1.7]
  PBN92_19335: gamma-glutamylcyclotransferase [K07232; EC 4.3.2.7]
